phaeogem Chrysoparadoxa australica: ectoine biosynthesis
Organism: Chrysoparadoxa australica
5 reactions and 11 genes.

1. ATP:L-aspartate 4-phosphotransferase (ASPARTATEKIN-RXN)
   L-aspartate + ATP → L-aspartyl-4-phosphate + ADP  (cytosol)
   Genes: (C_australica_Contig_1418_1_1) or (C_australica_Contig_1270_2_2) or (C_australica_Contig_21596_1_1) or (C_australica_Contig_1794_1_2) or (C_australica_Contig_8178_1_1)

2. L-Aspartate-4-semialdehyde:NADP+ oxidoreductase (phosphorylating) (ASPARTATE-SEMIALDEHYDE-DEHYDROGENASE-RXN)
   L-aspartate 4-semialdehyde + phosphate + NADP+ ⇌ L-aspartyl-4-phosphate + NADPH + H+  (cytosol)
   Genes: (C_australica_Contig_10370_1_1) or (C_australica_Contig_2970_1_1) or (C_australica_Contig_31_13_5)

3. L-2,4-diaminobutyrate:2-oxoglutarate 4-aminotransferase (R101-RXN)
   L-2,4-diaminobutanoate + 2-oxoglutarate ⇌ L-aspartate 4-semialdehyde + L-glutamate  (cytosol)
   Genes: C_australica_Contig_7743_1_1

4. L-2,4-diaminobutyrate acetyltransferase (R102-RXN)
   L-2,4-diaminobutanoate + acetyl-CoA ⇌ H+ + (2S)-4-acetamido-2-aminobutanoate + CoA  (cytosol)
   Genes: C_australica_Contig_5389_1_1

5. Ectoine hydro-lyase (R103-RXN)
   (2S)-4-acetamido-2-aminobutanoate → ectoine + H2O  (cytosol)
   Genes: C_australica_Contig_11968_1_1

Genes: C_australica_Contig_10370_1_1, C_australica_Contig_2970_1_1, C_australica_Contig_31_13_5, C_australica_Contig_1418_1_1, C_australica_Contig_1270_2_2, C_australica_Contig_21596_1_1, C_australica_Contig_1794_1_2, C_australica_Contig_8178_1_1, C_australica_Contig_7743_1_1, C_australica_Contig_5389_1_1, C_australica_Contig_11968_1_1